Menaquinone biosynthesis in Anoxybacillus pushchinoensis

Class: Quinol/quinone metabolism. Proteins placed by automatic annotation (unreviewed entries).

Sub-pathway: menaquinol from 1,4-dihydroxy-2-naphthoate
Step 1 of 2: 1,4-dihydroxy-2-naphthoate polyprenyltransferase (EC 2.5.1.74). Genes: menA (SAMN05216169_100316, A0A1I0SKZ6)
  an all-trans-polyprenyl diphosphate + 1,4-dihydroxy-2-naphthoate + H(+) = a 2-demethylmenaquinol + CO2 + diphosphate [RHEA:26478]
Step 2 of 2: demethylmenaquinone methyltransferase (EC 2.1.1.163). Genes: menG (SAMN05216169_100427, A0A1I0SN83)
  a 2-demethylmenaquinol + S-adenosyl-L-methionine = a menaquinol + S-adenosyl-L-homocysteine + H(+) [RHEA:42640]

Not placed at a step:
Member: o-succinylbenzoate synthase (EC 4.2.1.113). Genes: menC (SAMN05216169_100653, A0A1I0SVF3)
  (1R,6R)-6-hydroxy-2-succinyl-cyclohexa-2,4-diene-1-carboxylate = 2-succinylbenzoate + H2O [RHEA:10196]
Member: o-succinylbenzoate--CoA ligase (EC 6.2.1.26). Genes: menE (SAMN05216169_100321, A0A1I0SKU6)
  2-succinylbenzoate + ATP + CoA = 2-succinylbenzoyl-CoA + AMP + diphosphate [RHEA:17009]
Member: isochorismate synthase (EC 5.4.4.2). Genes: menF (SAMN05216169_100317, A0A1I0SKW4)
  chorismate = isochorismate [RHEA:18985]
Member: 2-succinyl-5-enolpyruvyl-6-hydroxy-3-cyclohexene-1-carboxylic-acid synthase (EC 2.2.1.9). Genes: menD (SAMN05216169_100318, A0A1I0SKX2)
  isochorismate + 2-oxoglutarate + H(+) = 5-enolpyruvoyl-6-hydroxy-2-succinyl-cyclohex-3-ene-1-carboxylate + CO2 [RHEA:25593]
Member: 2-succinyl-6-hydroxy-2,4-cyclohexadiene-1-carboxylate synthase (EC 4.2.99.20). Genes: menH (SAMN05216169_100319, A0A1I0SKW0)
  5-enolpyruvoyl-6-hydroxy-2-succinyl-cyclohex-3-ene-1-carboxylate = (1R,6R)-6-hydroxy-2-succinyl-cyclohexa-2,4-diene-1-carboxylate + pyruvate [RHEA:25597]
Member: 1,4-dihydroxy-2-naphthoyl-CoA synthase (EC 4.1.3.36). Genes: menB (SAMN05216169_100320, A0A1I0SKY3)
  2-succinylbenzoyl-CoA + H(+) = 1,4-dihydroxy-2-naphthoyl-CoA + H2O [RHEA:26562]
